Organism: Leptospira broomii serovar Hurstbridge str. 5399. Proteins placed by automatic annotation (unreviewed entries).

Member: glucose-6-phosphate isomerase (EC 5.3.1.9). Genes: pgi (LEP1GSC050_2723, T0GEW1)
  alpha-D-glucose 6-phosphate = beta-D-fructose 6-phosphate [RHEA:11816]
Member: triose-phosphate isomerase (EC 5.3.1.1). Genes: tpiA (LEP1GSC050_0927, T0F7N6)
  D-glyceraldehyde 3-phosphate = dihydroxyacetone phosphate [RHEA:18585]
Member: phosphoenolpyruvate carboxykinase (ATP) (EC 4.1.1.49). Genes: pckA (LEP1GSC050_3581, T0GHS8)
  oxaloacetate + ATP = phosphoenolpyruvate + ADP + CO2 [RHEA:18617]

Pathway: gluconeogenesis (carbohydrate biosynthesis) in Leptospira broomii serovar Hurstbridge str. 5399.
